Cysteine and methionine metabolism - Sporosarcina jeotgali
KEGG pathway sjt00270
Organism: Sporosarcina jeotgali (Prokaryotes > Bacteria > Bacilli > Sporosarcina)
Projected from a reference pathway through KEGG orthologs, so not all of it need apply to this organism.
Only part of this genome's gene assignments is listed here.
Class: Metabolism > Amino acid metabolism

Cysteine and methionine are sulfur-containing amino acids. Cysteine is synthesized from serine through different pathways in different organism groups. In bacteria and plants, cysteine is converted from serine (via acetylserine) by transfer of hydrogen sulfide. In animals, methionine-derived homocysteine is used as sulfur source and its condensation product with serine (cystathionine) is converted to cysteine. Cysteine is metabolized to pyruvate in multiple routes. Methionine is an essential amino acid, which animals cannot synthesize. In bacteria and plants, methionine is synthesized from aspartate. S-Adenosylmethionine (SAM), synthesized from methionine and ATP, is a methyl group donor in many important transfer reactions including DNA methylation for regulation of gene expression. SAM may also be used to regenerate methionine in the methionine salvage pathway.

## Cysteine biosynthesis, serine => cysteine (module M00021, complete in this genome)
Step 1: L-Serine <=> O-Acetyl-L-serine. L-Serine + Acetyl-CoA <=> O-Acetyl-L-serine + CoA (R00586, EC 2.3.1.30). Catalysed by serine O-acetyltransferase: cysE (PGH26_14890).
Step 2: O-Acetyl-L-serine + Hydrogen sulfide => L-Cysteine. O-Acetyl-L-serine + Hydrogen sulfide <=> L-Cysteine + Acetate (R00897, EC 2.5.1.47). Catalysed by cysteine synthase: cysK (PGH26_00435).

## Methionine degradation (module M00035, partly present)
Step 1: L-Methionine => S-Adenosyl-L-methionine. Orthophosphate + Diphosphate + S-Adenosyl-L-methionine <=> ATP + L-Methionine + H2O (R00177, EC 2.5.1.6). Catalysed by S-adenosylmethionine synthetase: metK (PGH26_10675), metK (PGH26_12940).
Step 2: S-Adenosyl-L-methionine => S-Adenosyl-L-homocysteine. S-Adenosyl-L-methionine + DNA cytosine <=> S-Adenosyl-L-homocysteine + 5-Methylcytosine in DNA (R04858, EC 2.1.1.37). Catalysed by DNA (cytosine-5)-methyltransferase 1: dcm (PGH26_12335).
Step 3: S-Adenosyl-L-homocysteine => L-Homocysteine. Reaction R00192.
Step 4: L-Serine + L-Homocysteine => L-Cystathionine. Reaction R01290.

## Further reactions
* S-Adenosyl-L-methionine => S-Adenosylmethioninamine. S-Adenosyl-L-methionine + H+ <=> S-Adenosylmethioninamine + CO2 (R00178, EC 4.1.1.50). Catalysed by S-adenosylmethionine decarboxylase: speD (PGH26_12930).
* S-Adenosylmethioninamine => 5'-Methylthioadenosine. S-Adenosylmethioninamine + Putrescine <=> 5'-Methylthioadenosine + Spermidine (R01920, EC 2.5.1.16). Catalysed by spermidine synthase: speE (PGH26_12925).
* 5'-Methylthioadenosine => S-Methyl-5-thio-D-ribose 1-phosphate. 5'-Methylthioadenosine + Orthophosphate <=> Adenine + S-Methyl-5-thio-D-ribose 1-phosphate (R01402, EC 2.4.2.28). Catalysed by purine-nucleoside/S-methyl-5'-thioadenosine phosphorylase / adenosine deaminase: pgeF (PGH26_15555).
* L-Homoserine <=> O-Succinyl-L-homoserine. Succinyl-CoA + L-Homoserine <=> CoA + O-Succinyl-L-homoserine (R01777, EC 2.3.1.46). Catalysed by homoserine O-succinyltransferase/O-acetyltransferase: metA (PGH26_10385).
* L-Homoserine => O-Phospho-L-homoserine. ATP + L-Homoserine <=> ADP + O-Phospho-L-homoserine (R01771, EC 2.7.1.39). Catalysed by homoserine kinase: thrB (PGH26_00155).
* L-Homocysteine => L-Methionine. 5-Methyltetrahydrofolate + L-Homocysteine <=> Tetrahydrofolate + L-Methionine (R00946, EC 2.1.1.13). Catalysed by 5-methyltetrahydrofolate--homocysteine methyltransferase: metH (PGH26_14965).
* S-Adenosyl-L-methionine <=> S-Adenosyl-L-homocysteine (R10404, EC 2.1.1.-). Catalysed by putative AdoMet-dependent methyltransferase: PGH26_07460.
* L-Methionine => Methanethiol. L-Methionine + H2O <=> Methanethiol + Ammonia + 2-Oxobutanoate (R00654, EC 4.4.1.11). Catalysed by methionine-gamma-lyase: PGH26_09850.
* L-Homoserine => O-Acetyl-L-homoserine. Acetyl-CoA + L-Homoserine <=> CoA + O-Acetyl-L-homoserine (R01776, EC 2.3.1.31). Catalysed by homoserine O-succinyltransferase/O-acetyltransferase: metA.
* 3-Sulfino-L-alanine => 3-Sulfinylpyruvate. 3-Sulfino-L-alanine + 2-Oxoglutarate <=> 3-Sulfinylpyruvate + L-Glutamate (R02619, EC 2.6.1.1). Catalysed by aspartate aminotransferase: PGH26_05800.
* L-Cysteine <=> Mercaptopyruvate. L-Cysteine + 2-Oxoglutarate <=> Mercaptopyruvate + Glutamate (R00896, EC 2.6.1.1). Catalysed by aspartate aminotransferase: PGH26_05800.
* L-Cysteate <=> 3-Sulfopyruvate. L-Cysteate + 2-Oxoglutarate <=> 3-Sulfopyruvate + L-Glutamate (R02433, EC 2.6.1.1). Catalysed by aspartate aminotransferase: PGH26_05800.
* L-Serine => Dehydroalanine. L-Serine <=> Dehydroalanine + H2O (R00590, EC 4.3.1.17). Catalysed by L-serine dehydratase: sdaAB (PGH26_04725), sdaAA (PGH26_04730).
* O-Phospho-L-serine => L-Cysteine. O-Phospho-L-serine + Hydrogen sulfide <=> L-Cysteine + Orthophosphate (R07274, EC 2.5.1.47). Catalysed by cysteine synthase: cysK.
* (2R)-3-Sulfolactate <=> 3-Sulfopyruvate. (2R)-3-Sulfolactate + NAD+ <=> 3-Sulfopyruvate + NADH + H+ (R07136, EC 1.1.1.37). Catalysed by malate dehydrogenase: mdh (PGH26_09705).

## Modules complete in this genome
* Cysteine biosynthesis, serine => cysteine (M00021)
